One subsystem of EMBL GEMs Paenibacillus herberti R33, a genome-scale metabolic model of Paenibacillus herberti R33: 20 reactions and 9 genes.
The model file names no subsystems; reactions are grouped by the subsystem or pathway that their identifiers have in BiGG, VMH, KEGG or MetaCyc, so a group may be only a fragment of its pathway.

reaction | equation | compartment | EC | gene rule | PMID
D-alanine-D-alanine dipeptidase | D-Alanyl-D-alanine + H2O -> 2 D-Alanine | cytosol | 3.4.13.22 | WP_089526285.1 | -
Murein D,D-endopeptidase (murein4px4px4p) (periplasm) | H2O + Three disacharide linked murein units (tetrapeptide crosslinked tetrapeptide (A2pm->D-ala) & tetrapeptide corsslinked tetrapeptide (A2pm->D-ala)) (middle of chain) -> Three disacharide linked murein units (tetrapeptide crosslinked tetrapeptide (A2pm->D-ala), one uncrosslinked tetrapaptide) (middle of chain) | periplasm | - | - | -
Murein lytic transglycosylase (murein4px4p4p) (periplasm) | Three disacharide linked murein units (tetrapeptide crosslinked tetrapeptide (A2pm->D-ala), one uncrosslinked tetrapaptide) (middle of chain) -> N-Acetyl-D-glucosamine(anhydrous)N-Acetylmuramyl-tetrapeptide + Two disacharide linked murein units, tetrapeptide corsslinked tetrapeptide (A2pm->D-ala) (middle of chain) | periplasm | - | WP_089522727.1 or WP_089524107.1 | -
N-Acetyl-D-glucosamine(anhydrous)N-Acetylmuramyl-tetrapeptide amidase (periplasm) | N-Acetyl-D-glucosamine(anhydrous)N-Acetylmuramyl-tetrapeptide + H2O -> L-alanine-D-glutamate-meso-2,6-diaminoheptanedioate-D-alanine + N-Acetyl-D-glucosamine(anhydrous)N-Acetylmuramic acid | periplasm | - | WP_089524333.1 | -
Tetrapeptide L,D-carboxypeptidase (periplasm) | L-alanine-D-glutamate-meso-2,6-diaminoheptanedioate-D-alanine + H2O -> L-alanine-D-glutamate-meso-2,6-diaminoheptanedioate + D-Alanine | periplasm | - | - | -
Murein D,D-endopeptidase (murein4px4p) (periplasm) | H2O + Two disacharide linked murein units, tetrapeptide corsslinked tetrapeptide (A2pm->D-ala) (middle of chain) -> Two linked disacharide tetrapeptide murein units (uncrosslinked, middle of chain) | periplasm | - | - | -
Murein lytic transglycosylase (murein4p4p) (periplasm) | Two linked disacharide tetrapeptide murein units (uncrosslinked, middle of chain) -> 2 N-Acetyl-D-glucosamine(anhydrous)N-Acetylmuramyl-tetrapeptide | periplasm | - | WP_089522727.1 or WP_089524107.1 | -
Murein L,D-endopeptidase (murein3px3p) (periplasm) | H2O + Two disacharide linked murein units, tripeptide crosslinked tripeptide (A2pm->A2pm) (middle of chain) -> Two linked disacharide tripeptide murein units (uncrosslinked, middle of chain) | periplasm | - | WP_089524561.1 or WP_089525303.1 or WP_089525883.1 | -
Murein lytic transglycosylase (murein3p3p) (periplasm) | Two linked disacharide tripeptide murein units (uncrosslinked, middle of chain) -> 2 N-Acetyl-D-glucosamine(anhydrous)N-Acetylmuramyl-tripeptide | periplasm | - | WP_089522727.1 or WP_089524107.1 | -
N-Acetyl-D-glucosamine(anhydrous)N-Acetylmuramyl-tripeptide amidase (periplasm) | N-Acetyl-D-glucosamine(anhydrous)N-Acetylmuramyl-tripeptide + H2O -> L-alanine-D-glutamate-meso-2,6-diaminoheptanedioate + N-Acetyl-D-glucosamine(anhydrous)N-Acetylmuramic acid | periplasm | - | WP_089524333.1 | -
GlcNAc-anhMurNAc tripeptide transport in via proton symport (periplasm) | N-Acetyl-D-glucosamine(anhydrous)N-Acetylmuramyl-tripeptide [periplasm] + H+ [periplasm] -> N-Acetyl-D-glucosamine(anhydrous)N-Acetylmuramyl-tripeptide [cytosol] + H+ [cytosol] | several | - | - | -
N-Acetyl-D-glucosamine(anhydrous)N-Acetylmuramyl-tripeptide beta -1,4-N-acetylglucosaminidase | N-Acetyl-D-glucosamine(anhydrous)N-Acetylmuramyl-tripeptide + H2O -> N-Acetyl-D-glucosamine + 1,6-anhydrous-N-Acetylmuramyl-tripeptide | cytosol | - | - | -
N-acetylglucosamine kinase | N-Acetyl-D-glucosamine + ATP -> N-Acetyl-D-glucosamine 6-phosphate + ADP + H+ | cytosol | 2.7.1.59 | - | -
Anhydrous-N-Acetylmuramyl-tripeptide amidase | 1,6-anhydrous-N-Acetylmuramyl-tripeptide + H2O -> L-alanine-D-glutamate-meso-2,6-diaminoheptanedioate + 1,6-anhydrous-N-Acetylmuramate | cytosol | - | WP_089524333.1 | -
L-alanyl-gamma-D-glutamyl-meso-diaminopimelate hydrolase | L-alanine-D-glutamate-meso-2,6-diaminoheptanedioate + H2O -> Meso-2,6-Diaminoheptanedioate + L-alanine-D-glutamate | cytosol | - | - | -
L-alanyl-gamma-glutamate epimerase | L-alanine-D-glutamate <-> L-alanine-L-glutamate | cytosol | 5.1.1.20 | - | -
L-alanyl-gamma-L-glutamate peptidase | L-alanine-L-glutamate + H2O -> L-Alanine + L-Glutamate | cytosol | 3.4.13.18 | WP_089523803.1 | -
1,6-anhydrous-N-Acetylmuramate kinase | 1,6-anhydrous-N-Acetylmuramate + ATP + H2O -> N-acetylmuramate 6-phosphate + ADP + H+ | cytosol | - | WP_089525496.1 | -
Murein L,D-endopeptidase (murein5px3p) (periplasm) | H2O + Two disacharide linked murein units, pentapeptide corsslinked tripeptide (A2pm->A2pm) (middle of chain) -> Two linked disacharide pentapeptide and tripeptide murein units (uncrosslinked, middle of chain) | periplasm | - | WP_089524561.1 or WP_089525303.1 or WP_089525883.1 | -
Murein lytic transglycosylase (murein4p3p) (periplasm) | Two linked disacharide tetrapeptide and tripeptide murein units (uncrosslinked, middle of chain) -> N-Acetyl-D-glucosamine(anhydrous)N-Acetylmuramyl-tripeptide + N-Acetyl-D-glucosamine(anhydrous)N-Acetylmuramyl-tetrapeptide | periplasm | - | WP_089522727.1 or WP_089524107.1 | -

Genes: WP_089524333.1, WP_089526285.1, WP_089525496.1, WP_089523803.1, WP_089524561.1, WP_089525303.1, WP_089525883.1, WP_089522727.1, WP_089524107.1

Subsystem: Murein Recycling